Pathway: Porphyrin metabolism - Aromatoleum aromaticum
KEGG pathway eba00860
Organism: Aromatoleum aromaticum (Prokaryotes > Bacteria > Betaproteobacteria > Aromatoleum)
Projected from a reference pathway through KEGG orthologs, so not all of it need apply to this organism.
Class: Metabolism > Metabolism of cofactors and vitamins

## Heme biosynthesis, plants and bacteria, glutamate => heme (module M00121, complete in this genome)
(1) L-Glutamate => L-Glutamyl-tRNA(Glu). tRNA(Glu) + L-Glutamate + ATP <=> L-Glutamyl-tRNA(Glu) + Diphosphate + AMP (R05578, EC 6.1.1.17). Catalysed by glutamyl-tRNA synthetase: gltX (ebA6855).
(2) L-Glutamyl-tRNA(Glu) => (S)-4-Amino-5-oxopentanoate. L-Glutamyl-tRNA(Glu) + NADPH + H+ <=> (S)-4-Amino-5-oxopentanoate + tRNA(Glu) + NADP+ (R04109, EC 1.2.1.70). Catalysed by glutamyl-tRNA reductase: hemA (ebA1179).
(3) (S)-4-Amino-5-oxopentanoate => 5-Aminolevulinate. 5-Aminolevulinate <=> (S)-4-Amino-5-oxopentanoate (R02272, EC 5.4.3.8). Catalysed by glutamate-1-semialdehyde 2,1-aminomutase: hemL (ebA1743).
(4) 5-Aminolevulinate => Porphobilinogen. 2 5-Aminolevulinate <=> Porphobilinogen + 2 H2O (R00036, EC 4.2.1.24). Catalysed by porphobilinogen synthase: hemB (ebA1071).
(5) Porphobilinogen => Hydroxymethylbilane. 4 Porphobilinogen + H2O <=> Hydroxymethylbilane + 4 Ammonia (R00084, EC 2.5.1.61). Catalysed by hydroxymethylbilane synthase: hemC (ebA1166).
(6) Hydroxymethylbilane => Uroporphyrinogen III. Hydroxymethylbilane <=> Uroporphyrinogen III + H2O (R03165, EC 4.2.1.75). Catalysed by uroporphyrinogen-III synthase: hemD (ebA1165).
(7) Uroporphyrinogen III => Coproporphyrinogen III. Uroporphyrinogen III <=> Coproporphyrinogen III + 4 CO2 (R03197, EC 4.1.1.37). Catalysed by uroporphyrinogen decarboxylase: hemE (ebA2822).
(8) Coproporphyrinogen III => Protoporphyrinogen IX. Coproporphyrinogen III + Oxygen <=> Protoporphyrinogen IX + 2 CO2 + 2 H2O (R03220, EC 1.3.3.3). Catalysed by coproporphyrinogen III oxidase: hemF (ebA1156). Alternatively: Coproporphyrinogen III + 2 S-Adenosyl-L-methionine <=> Protoporphyrinogen IX + 2 CO2 + 2 L-Methionine + 2 5'-Deoxyadenosine (R06895, EC 1.3.98.3). Catalysed by oxygen-independent coproporphyrinogen III oxidase: hemN (ebA5151).
(9) Protoporphyrinogen IX => Protoporphyrin. Protoporphyrinogen IX + 3 Acceptor <=> Protoporphyrin + 3 Reduced acceptor (R12605, EC 1.3.99.-). Catalysed by protoporphyrinogen IX oxidase: ebA1774.
(10) Protoporphyrin => Heme. Protoporphyrin + Fe2+ <=> Heme + 2 H+ (R00310, EC 4.98.1.1). Catalysed by protoporphyrin/coproporphyrin ferrochelatase: hemH (ebA4802).

## Cobalamin biosynthesis, cobyrinate a,c-diamide => cobalamin (module M00122, complete in this genome)
(1) Cob(II)yrinate a,c diamide => Adenosyl cobyrinate a,c diamide. 2 ATP + 2 Cob(II)yrinate a,c diamide + [Reduced NADPH---hemoprotein reductase] <=> 2 Triphosphate + 2 Adenosyl cobyrinate a,c diamide + [Oxidized NADPH---hemoprotein reductase] (R12184, EC 2.5.1.17). Catalysed by cob(I)alamin adenosyltransferase: ebA1022; cob(I)alamin adenosyltransferase: cobO (ebA4023).
(2) Adenosyl cobyrinate a,c diamide => Adenosyl cobyrinate hexaamide. Adenosyl cobyrinate a,c diamide + 4 L-Glutamine + 4 ATP + 4 H2O <=> Adenosyl cobyrinate hexaamide + 4 L-Glutamate + 4 Orthophosphate + 4 ADP (R05225, EC 6.3.5.10). Catalysed by adenosylcobyric acid synthase: cobQ (ebA3690).
(3) Adenosyl cobyrinate hexaamide => Adenosyl cobinamide. ATP + Adenosyl cobyrinate hexaamide + (R)-1-Aminopropan-2-ol <=> ADP + Orthophosphate + Adenosyl cobinamide (R07302, EC 6.3.1.10). Catalysed by cobalamin biosynthesis protein CobC: cobC (ebA2133); adenosylcobinamide-phosphate synthase: cobD (ebA2136), cbiB (ebA5199).
(4) Adenosyl cobinamide => Adenosyl cobinamide phosphate. Adenosyl cobinamide + ATP <=> Adenosyl cobinamide phosphate + ADP (R05221, EC 2.7.1.156). Catalysed by adenosylcobinamide kinase / adenosylcobinamide-phosphate guanylyltransferase: cobU (ebA4011). Alternatively: Adenosyl cobinamide + GTP <=> Adenosyl cobinamide phosphate + GDP (R06558, EC 2.7.1.156). Catalysed by adenosylcobinamide kinase / adenosylcobinamide-phosphate guanylyltransferase: cobU.
- Alternative to steps 3-4: Adenosyl cobyrinate hexaamide => Adenosyl cobinamide phosphate. Adenosyl cobyrinate hexaamide + D-1-Aminopropan-2-ol O-phosphate + ATP <=> Adenosyl cobinamide phosphate + ADP + Orthophosphate (R06529, EC 6.3.1.10). Catalysed by cobalamin biosynthesis protein CobC: cobC; adenosylcobinamide-phosphate synthase: cobD, cbiB.
(5) Adenosyl cobinamide phosphate => Adenosine-GDP-cobinamide. Adenosyl cobinamide phosphate + GTP <=> Adenosine-GDP-cobinamide + Diphosphate (R05222, EC 2.7.7.62). Catalysed by adenosylcobinamide kinase / adenosylcobinamide-phosphate guanylyltransferase: cobU.
(6) New starting compound: Dimethylbenzimidazole => N1-(5-Phospho-alpha-D-ribosyl)-5,6-dimethylbenzimidazole. Nicotinate D-ribonucleotide + Dimethylbenzimidazole <=> Nicotinate + N1-(5-Phospho-alpha-D-ribosyl)-5,6-dimethylbenzimidazole + H+ (R04148, EC 2.4.2.21). Catalysed by nicotinate-nucleotide--dimethylbenzimidazole phosphoribosyltransferase: cobT (ebA4008).
(7) N1-(5-Phospho-alpha-D-ribosyl)-5,6-dimethylbenzimidazole => alpha-Ribazole. N1-(5-Phospho-alpha-D-ribosyl)-5,6-dimethylbenzimidazole + H2O <=> alpha-Ribazole + Orthophosphate (R04594, EC 3.1.3.73). Catalysed by alpha-ribazole phosphatase: gpmA (ebA4004).
(8) Adenosine-GDP-cobinamide + alpha-Ribazole => Cobamide coenzyme. Cobamide coenzyme + GMP <=> Adenosine-GDP-cobinamide + alpha-Ribazole (R05223, EC 2.7.8.26). Catalysed by adenosylcobinamide-GDP ribazoletransferase: cobS (ebA4005).

## Further reactions
- Uroporphyrinogen III => Precorrin 2. 2 S-Adenosyl-L-methionine + Uroporphyrinogen III <=> 2 S-Adenosyl-L-homocysteine + Precorrin 2 (R03194, EC 2.1.1.107). Catalysed by uroporphyrin-III C-methyltransferase: cysG (ebA4025), cysG (ebA885); uroporphyrin-III C-methyltransferase: nirE (ebA1162).
- Sirohydrochlorin => Cobalt-sirohydrochlorin. Sirohydrochlorin + Cobalt ion <=> Cobalt-sirohydrochlorin + 2 H+ (R05807, EC 4.99.1.3). Catalysed by sirohydrochlorin cobaltochelatase: ebA3869.
- Cobyrinate => Cob(II)yrinate a,c diamide. Cobyrinate + 2 L-Glutamine + 2 ATP + 2 H2O <=> Cob(II)yrinate a,c diamide + 2 L-Glutamate + 2 ADP + 2 Orthophosphate (R05815, EC 6.3.5.11). Catalysed by cobyrinic acid a,c-diamide synthase: cobB (ebA4027).
- Hydrogenobyrinate => Hydrogenobyrinate a,c diamide. Hydrogenobyrinate + 2 L-Glutamine + 2 ATP + 2 H2O <=> Hydrogenobyrinate a,c diamide + 2 Orthophosphate + 2 L-Glutamate + 2 ADP (R05224, EC 6.3.5.9). Catalysed by cobyrinic acid a,c-diamide synthase: cobB.
- Hydrogenobyrinate a,c diamide => Cob(II)yrinate a,c diamide. Hydrogenobyrinate a,c diamide + Cobalt ion + ATP + H2O <=> Cob(II)yrinate a,c diamide + Orthophosphate + ADP + H+ (R05227, EC 6.6.1.2). Catalysed by cobaltochelatase CobS: p1B92.
- Coproporphyrin III => Fe-coproporphyrin III. Fe-coproporphyrin III + 2 H+ <=> Coproporphyrin III + Fe2+ (R11329, EC 4.99.1.9). Catalysed by protoporphyrin/coproporphyrin ferrochelatase: hemH.
- Siroheme => 12,18-Didecarboxysiroheme. Siroheme <=> 12,18-Didecarboxysiroheme + 2 CO2 (R12000, EC 4.1.1.111). Catalysed by siroheme decarboxylase: nirH (ebA878), nirG (ebA880), nirD (ebA881).
- Cob(I)yrinate a,c diamide => Adenosyl cobyrinate a,c diamide. Cob(I)yrinate a,c diamide + ATP <=> Adenosyl cobyrinate a,c diamide + Triphosphate (R05220, EC 2.5.1.17). Catalysed by cob(I)alamin adenosyltransferase: ebA1022; cob(I)alamin adenosyltransferase: cobO.
- Uroporphyrinogen I => Coproporphyrinogen I. Uroporphyrinogen I <=> Coproporphyrinogen I + 4 CO2 (R04972, EC 4.1.1.37). Catalysed by uroporphyrinogen decarboxylase: hemE.
- Fe2+ => Fe3+. Oxygen + 4 Fe2+ + 4 H+ <=> 4 Fe3+ + 2 H2O (R00078, EC 1.16.3.1). Catalysed by bacterioferritin: bfr (ebA1837), bfr (ebA2110), ebA54, ebA6943.
- Heme => Heme O. Heme + H2O + trans,trans-Farnesyl diphosphate <=> Heme O + Diphosphate (R07411, EC 2.5.1.141). Catalysed by heme o synthase: ctaB (ebA4237).
- Heme O => Heme A. Heme O + H2O + 2 Acceptor <=> Heme A + 2 Reduced acceptor (R07412, EC 1.17.99.9). Catalysed by heme a synthase: ctaA (ebA4236).
- Dihydro-heme d1 => Heme d1. Dihydro-heme d1 + Acceptor <=> Heme d1 + Reduced acceptor (R12698). Catalysed by dihydro-heme d1 dehydrogenase: nirN (ebA876).
- Cob(I)alamin => Cobamide coenzyme. ATP + Cob(I)alamin <=> Triphosphate + Cobamide coenzyme (R01492, EC 2.5.1.17). Catalysed by cob(I)alamin adenosyltransferase: ebA1022; cob(I)alamin adenosyltransferase: cobO.
- Cobinamide => Adenosyl cobinamide. ATP + Cobinamide <=> Triphosphate + Adenosyl cobinamide (R07268, EC 2.5.1.17). Catalysed by cob(I)alamin adenosyltransferase: ebA1022; cob(I)alamin adenosyltransferase: cobO.

## Modules complete in this genome
- Heme biosynthesis, plants and bacteria, glutamate => heme (M00121)
- Cobalamin biosynthesis, cobyrinate a,c-diamide => cobalamin (M00122)
